# Cobalamin transport and metabolism - Pseudomonas inefficax
KEGG pathway pix04980
Organism: Pseudomonas inefficax (Prokaryotes > Bacteria > other Gammaproteobacteria > Pseudomonas)
Projected from a reference pathway through KEGG orthologs, so not all of it need apply to this organism.
Only part of this genome's gene assignments is listed here.
Class: Organismal Systems > Digestive system

Genes
- metH (RIN61_21165): 5-methyltetrahydrofolate--homocysteine methyltransferase [K00548; EC 2.1.1.13]
